Organism: Croceibacterium soli. Proteins placed by automatic annotation (unreviewed entries).

Sub-pathway: (S)-tetrahydrodipicolinate from L-aspartate
Step 1 of 4: aspartate kinase (EC 2.7.2.4). Genes: GRI75_11330 (A0A6I4UTJ9)
  L-aspartate + ATP = 4-phospho-L-aspartate + ADP [RHEA:23776]
Step 2 of 4: aspartate-semialdehyde dehydrogenase (EC 1.2.1.11). Genes: asd (GRI75_04650, A0A6I4UTV3)
  L-aspartate 4-semialdehyde + phosphate + NADP(+) = 4-phospho-L-aspartate + NADPH + H(+) [RHEA:24284]
Step 3 of 4: 4-hydroxy-tetrahydrodipicolinate synthase (EC 4.3.3.7). Genes: dapA (GRI75_04970, A0A6I4UVD9)
  L-aspartate 4-semialdehyde + pyruvate = (2S,4S)-4-hydroxy-2,3,4,5-tetrahydrodipicolinate + H2O + H(+) [RHEA:34171]
Step 4 of 4: 4-hydroxy-tetrahydrodipicolinate reductase (EC 1.17.1.8). Genes: dapB (GRI75_02895, A0A6I4UTX8)
  (S)-2,3,4,5-tetrahydrodipicolinate + NAD(+) + H2O = (2S,4S)-4-hydroxy-2,3,4,5-tetrahydrodipicolinate + NADH + H(+) [RHEA:35323]
  (S)-2,3,4,5-tetrahydrodipicolinate + NADP(+) + H2O = (2S,4S)-4-hydroxy-2,3,4,5-tetrahydrodipicolinate + NADPH + H(+) [RHEA:35331]

Sub-pathway: LL-2,6-diaminopimelate from (S)-tetrahydrodipicolinate (succinylase route)
Step 1 of 3: 2,3,4,5-tetrahydropyridine-2,6-dicarboxylate N-succinyltransferase (EC 2.3.1.117). Genes: dapD (GRI75_09955, A0A6I4USS0)
  (S)-2,3,4,5-tetrahydrodipicolinate + succinyl-CoA + H2O = (S)-2-succinylamino-6-oxoheptanedioate + CoA [RHEA:17325]
Step 3 of 3: succinyl-diaminopimelate desuccinylase (EC 3.5.1.18). Genes: dapE (GRI75_02915, A0A6I4USE5)
  N-succinyl-(2S,6S)-2,6-diaminopimelate + H2O = (2S,6S)-2,6-diaminopimelate + succinate [RHEA:22608]

Sub-pathway: DL-2,6-diaminopimelate from LL-2,6-diaminopimelate
Step 1 of 1: diaminopimelate epimerase (EC 5.1.1.7). Genes: dapF (GRI75_06350, A0A6I4UQV8)
  (2S,6S)-2,6-diaminopimelate = meso-2,6-diaminopimelate [RHEA:15393]

Sub-pathway: L-lysine from DL-2,6-diaminopimelate
Step 1 of 1: diaminopimelate decarboxylase (EC 4.1.1.20). Genes: lysA (GRI75_07310, A0A6I4UUM1)
  meso-2,6-diaminopimelate + H(+) = L-lysine + CO2 [RHEA:15101]

Pathway: L-lysine biosynthesis via DAP pathway (amino-acid biosynthesis) in Croceibacterium soli.
